UMP biosynthesis via salvage pathway in Epichloe festucae Fl1

Class: Pyrimidine metabolism. Proteins placed by automatic annotation (unreviewed entries).

Sub-pathway: UMP from uridine
Step 1 of 1: uridine/cytidine kinase (EC 2.7.1.48). Genes: C2857_001790 (A0A7S9KUD7)
  cytidine + ATP = CMP + ADP + H(+) [RHEA:24674]
  uridine + ATP = UMP + ADP + H(+) [RHEA:16825]
